MapMan bin: Chromatin organisation > DNA methylation > ROS1-mediated DNA demethylation > ROS1-recruitment complex > component IDM2/IDM3
Species: Acer truncatum
Database: MapMan bin assignment (PLAZA 5.0)
Identifier: 12.5.3.2.3
Parent bin: Chromatin organisation > DNA methylation > ROS1-mediated DNA demethylation > ROS1-recruitment complex

Genes assigned to this bin (1):
- Atru.chr13.66
